MapMan bin: Chromatin organisation > nucleosome remodeling > SWR1 chromatin remodeling complex
Species: Glycine max
Database: MapMan bin assignment (PLAZA 5.0)
Identifier: 12.4.4
Parent bin: Chromatin organisation > nucleosome remodeling
Child terms with annotated genes: Chromatin organisation > nucleosome remodeling > SWR1 chromatin remodeling complex > ATPase component PIE1 (2); Chromatin organisation > nucleosome remodeling > SWR1 chromatin remodeling complex > component SWC2 (1); Chromatin organisation > nucleosome remodeling > SWR1 chromatin remodeling complex > component SWC6 (2); Chromatin organisation > nucleosome remodeling > SWR1 chromatin remodeling complex > helicase component RVB (4); Chromatin organisation > nucleosome remodeling > SWR1 chromatin remodeling complex > methylation reader component MBD9 (2); Chromatin organisation > nucleosome remodeling > SWR1 chromatin remodeling complex > SWR1/NuA4-complexes shared module (10)

Chromatin organisation > nucleosome remodeling > SWR1 chromatin remodeling complex > ATPase component PIE1 (2):
- LOC100794898 (protein PHOTOPERIOD-INDEPENDENT EARLY FLOWERING 1)
- LOC100795613 (protein PHOTOPERIOD-INDEPENDENT EARLY FLOWERING 1)

Chromatin organisation > nucleosome remodeling > SWR1 chromatin remodeling complex > component SWC2 (1):
LOC100811669

Chromatin organisation > nucleosome remodeling > SWR1 chromatin remodeling complex > component SWC6 (2):
- LOC100804465 (SWR1 complex subunit 6)
- LOC100807878 (SWR1 complex subunit 6)

Chromatin organisation > nucleosome remodeling > SWR1 chromatin remodeling complex > helicase component RVB (4):
- LOC100799329 (ruvB-like 2)
- LOC102659805 (ruvB-like protein 1)
- LOC100787131 (ruvB-like 2)
- LOC100809596 (ruvB-like protein 1)

Chromatin organisation > nucleosome remodeling > SWR1 chromatin remodeling complex > methylation reader component MBD9 (2):
- LOC100791814 (methyl-CpG-binding domain-containing protein 9)
- LOC100820223 (methyl-CpG-binding domain-containing protein 9)

Chromatin organisation > nucleosome remodeling > SWR1 chromatin remodeling complex > SWR1/NuA4-complexes shared module (10):
- Glyma.09G222100
- LOC100778866 (actin-related protein 4)
- LOC100785066 (actin-related protein 4)
- LOC100790602 (transcription initiation factor TFIID subunit 14b)
- LOC100795390 (actin-related protein 4)
- LOC100799891 (transcription initiation factor TFIID subunit 14b)
- LOC100808220 (SWR1-complex protein 4)
- LOC100818926 (SWR1-complex protein 4)
- LOC100819549 (actin-related protein 4)
- LOC100819921 (transcription initiation factor TFIID subunit 14b)
